# Chloroalkane and chloroalkene degradation - Thomasclavelia ramosa
KEGG pathway erm00625
Organism: Thomasclavelia ramosa (Prokaryotes > Bacteria > other Bacillota > Thomasclavelia)
Projected from a reference pathway through KEGG orthologs, so not all of it need apply to this organism.
Class: Metabolism > Xenobiotics biodegradation and metabolism

Reactions
trans-3-Chloro-2-propene-1-ol => trans-3-Chloroallyl aldehyde. trans-3-Chloro-2-propene-1-ol + NAD+ <=> trans-3-Chloroallyl aldehyde + NADH + H+ (R05233, EC 1.1.1.1). Catalysed by acetaldehyde dehydrogenase / alcohol dehydrogenase: adhE (EYR00_13315).
cis-3-Chloro-2-propene-1-ol => cis-3-Chloroallyl aldehyde. cis-3-Chloro-2-propene-1-ol + NAD+ <=> cis-3-Chloroallyl aldehyde + NADH + H+ (R05234, EC 1.1.1.1). Catalysed by acetaldehyde dehydrogenase / alcohol dehydrogenase: adhE.
